Membrane bioenergetics in Marinobacterium stanieri DSM 7027
Subsystem of EMBL GEMs Marinobacterium stanieri DSM 7027, a genome-scale metabolic model of Marinobacterium stanieri DSM 7027. It holds 3 reactions and 2 genes.
The model file names no subsystems; reactions are grouped by the subsystem or pathway that their identifiers have in BiGG, VMH, KEGG or MetaCyc, so a group may be only a fragment of its pathway.

1. FMN reductase  NADPH dependent (FMNRy)
   FMN + H+ + Nicotinamide adenine dinucleotide phosphate - reduced -> Nicotinamide adenine dinucleotide phosphate + Flavin mononucleotide reduced  (cytosol)
   Genes: WP_076461036.1

2. NADH dehydrogenase  Menaquinone 7  no proton (NADH4)
   H+ + Nicotinamide adenine dinucleotide - reduced + Menaquinone 7 -> Nicotinamide adenine dinucleotide + Menaquinol 7  (cytosol)
   Genes: WP_076460598.1

3. Nitrate reductase (NTR3B)
   2 H+ [cytosol] + Nitrate [cytosol] + Menaquinol 7 [cytosol] -> H2O [cytosol] + Nitrite [cytosol] + 2 H+ [extracellular space] + Menaquinone 7 [cytosol]